# Photosynthesis > photophosphorylation > ATP synthase complex > membrane CF0 subcomplex

Organism: Brachypodium distachyon
Source: MapMan bin assignment (PLAZA 5.0)

Photosynthesis > photophosphorylation > ATP synthase complex > membrane CF0 subcomplex > subunit a (3):
- Bradi1g05790
- LOC100827337 (ATP synthase subunit a, chloroplastic-like)
- Bradi1g39228

Photosynthesis > photophosphorylation > ATP synthase complex > membrane CF0 subcomplex > subunit b (1):
Bradi5g23848

Photosynthesis > photophosphorylation > ATP synthase complex > membrane CF0 subcomplex > subunit b_ (1):
- LOC100825720 (ATP synthase subunit b', chloroplastic)

Photosynthesis > photophosphorylation > ATP synthase complex > membrane CF0 subcomplex > subunit c (1):
- Bradi5g23838

Identifier: 1.1.9.1
Parent bin: Photosynthesis > photophosphorylation > ATP synthase complex
Child terms with annotated genes: Photosynthesis > photophosphorylation > ATP synthase complex > membrane CF0 subcomplex > subunit a (3); Photosynthesis > photophosphorylation > ATP synthase complex > membrane CF0 subcomplex > subunit b (1); Photosynthesis > photophosphorylation > ATP synthase complex > membrane CF0 subcomplex > subunit b_ (1); Photosynthesis > photophosphorylation > ATP synthase complex > membrane CF0 subcomplex > subunit c (1)
